Organism: Paeniglutamicibacter cryotolerans. Proteins placed by automatic annotation (unreviewed entries).

Member: tRNA (guanine(46)-N(7))-methyltransferase (EC 2.1.1.33). Genes: trmB (E9229_000464, A0A839QF79)
  guanosine(46) in tRNA + S-adenosyl-L-methionine = N(7)-methylguanosine(46) in tRNA + S-adenosyl-L-homocysteine [RHEA:42708]

Pathway: N(7)-methylguanine-tRNA biosynthesis (trna modification) in Paeniglutamicibacter cryotolerans.
